Inorganic Ion Transport and Metabolism in Bacillus mannanilyticus JCM 10596
Subsystem of EMBL GEMs Bacillus mannanilyticus JCM 10596, a genome-scale metabolic model of Bacillus mannanilyticus JCM 10596. It holds 16 reactions and 10 genes.
The model file names no subsystems; reactions are grouped by the subsystem or pathway that their identifiers have in BiGG, VMH, KEGG or MetaCyc, so a group may be only a fragment of its pathway.

1. Calcium / sodium antiporter (1:1) (CAt6pp)
   Calcium [cytosol] + Sodium [periplasm] <-> Sodium [cytosol] + Calcium [periplasm]

2. Chloride transport out via proton antiport (2:1) (periplasm) (CLt3_2pp)
   H+ [cytosol] + 2 Chloride [periplasm] -> 2 Chloride [cytosol] + H+ [periplasm]
   Genes: WP_025027931.1

3. Copper transport in via permease (no H+) (CU2tpp)
   Cu2+ [periplasm] -> Cu2+ [cytosol]

4. Iron (II) transport via ABC system (periplasm) (FE2abcpp)
   ATP [cytosol] + H2O [cytosol] + Fe2+ [periplasm] -> ADP [cytosol] + Fe2+ [cytosol] + H+ [cytosol] + Phosphate [cytosol]
   Genes: WP_025027784.1

5. Fe-enterobactin transport via ABC system (periplasm) (FEENTERabcpp), EC 3.6.3.34
   ATP [cytosol] + H2O [cytosol] + Fe-enterobactin [periplasm] -> ADP [cytosol] + Fe-enterobactin [cytosol] + H+ [cytosol] + Phosphate [cytosol]

6. Enterochelin Esterase (Fe containing) (ENTERES2)
   Fe-enterobactin + 3 H2O -> 3 2,3-dihydroxybenzoylserine + Fe3+ + 3 H+  (cytosol)

7. Fe-enterobactin reduction (Fe(III)-unloading) (FEENTERR2)
   2 Fe-enterobactin + Reduced FMN -> 2 Enterochelin + 2 Fe2+ + FMN + 2 H+  (cytosol)

8. Enterochelin transport (secretion periplasm) (FEENTERtex)
   Enterochelin [periplasm] + H+ [periplasm] -> H+ [cytosol] + Enterochelin [extracellular space]

9. Potassium transport out via proton antiport (periplasm) (Kt3pp)
   Potassium [cytosol] + H+ [periplasm] -> H+ [cytosol] + Potassium [periplasm]
   Genes: WP_081791862.1

10. Magnesium (Mg+2) ABC transporter (ubtake, periplasm) (MG2uabcpp), EC 3.6.3.2
   ATP [cytosol] + H2O [cytosol] + Magnesium [periplasm] -> ADP [cytosol] + H+ [cytosol] + Magnesium [cytosol] + Phosphate [cytosol]
   Genes: WP_025026831.1 or WP_025026832.1

11. Molybdate transport via ABC system (periplasm) (MOBDabcpp), EC 3.6.3.29
   ATP [cytosol] + H2O [cytosol] + Molybdate [periplasm] -> ADP [cytosol] + H+ [cytosol] + Molybdate [cytosol] + Phosphate [cytosol]
   Genes: WP_025027119.1 and WP_025027120.1 and WP_025027122.1 and WP_034681128.1

12. Ammonia reversible transport (periplasm) (NH4tpp)
   Ammonium [periplasm] <-> Ammonium [cytosol]
   Genes: none (spontaneous)

13. Nickle (Ni+2) transport out via proton antiport (periplasm) (NI2t3pp)
   Nickel [cytosol] + H+ [periplasm] -> H+ [cytosol] + Nickel [periplasm]

14. Nitrate transport in via nitrite antiport (periplasm) (NO3t7pp)
   Nitrite [cytosol] + Nitrate [periplasm] -> Nitrate [cytosol] + Nitrite [periplasm]
   Genes: WP_025026409.1

15. Sulfate transport via ABC system (periplasm) (SULabcpp), EC 3.6.3.25
   ATP [cytosol] + H2O [cytosol] + Sulfate [periplasm] -> ADP [cytosol] + H+ [cytosol] + Phosphate [cytosol] + Sulfate [cytosol]
   Genes: WP_025027119.1 and WP_025027120.1 and WP_025027122.1 and WP_034681128.1

16. Thiosulfate transport via ABC system (periplasm) (TSULabcpp), EC 3.6.3.25
   ATP [cytosol] + H2O [cytosol] + Thiosulfate [periplasm] -> ADP [cytosol] + H+ [cytosol] + Phosphate [cytosol] + Thiosulfate [cytosol]
   Genes: WP_025027119.1 and WP_025027120.1 and WP_025027122.1 and WP_034681128.1